Organism: Asparagus officinalis
Source: MapMan bin assignment (PLAZA 5.0)

Genes assigned to this bin (2):
- evm.TU.AsparagusV1_08.2708.V1.1
- evm.TU.AsparagusV1_06.308.V1.1

MapMan bin: Solute transport > carrier-mediated transport > CDF superfamily > CaCA family > cation antiporter (CAX)
Identifier: 24.2.9.1.1
Parent bin: Solute transport > carrier-mediated transport > CDF superfamily > CaCA family
